Homologous recombination - Crassaminicella indica
KEGG pathway cras03440
Organism: Crassaminicella indica (Prokaryotes > Bacteria > Clostridia > Crassaminicella)
Derived from the reference map by orthology, which does not show that the pathway is active here.
Class: Genetic Information Processing > Replication and repair

[Genes]
* recJ (KVH43_08035): single-stranded-DNA-specific exonuclease RecJ [K07462; EC 3.1.-.-]
* KVH43_04535: single-stranded DNA-binding protein [K03111]
* recF (KVH43_04740): DNA replication/repair protein RecF [K03629]
* recO (KVH43_10065): DNA repair protein RecO [K03584]
* recR (KVH43_05420): recombination mediator RecR [K06187]
* recA (KVH43_12150): recombinase RecA [K03553]
* polA (KVH43_10210): DNA polymerase I [K02335; EC 2.7.7.7]
* ruvA (KVH43_11265): Holliday junction branch migration protein RuvA [K03550]
* ruvB (KVH43_11270): Holliday junction branch migration DNA helicase RuvB [K03551; EC 5.6.2.4]
* recG (KVH43_10995): ATP-dependent DNA helicase RecG [K03655; EC 5.6.2.4]
* KVH43_07070: ATP-dependent RecD-like DNA helicase [K03581; EC 3.1.11.5]
* KVH43_01455: DNA polymerase III subunit alpha [K02337; EC 2.7.7.7]
* KVH43_12265: PolC-type DNA polymerase III [K03763; EC 2.7.7.7]
* dnaN (KVH43_04730): DNA polymerase III subunit beta [K02338; EC 2.7.7.7]
* dnaX (KVH43_05410): DNA polymerase III subunit gamma/tau [K02343; EC 2.7.7.7]
* holA (KVH43_12840): DNA polymerase III subunit delta [K02340; EC 2.7.7.7]
* holB (KVH43_03925): DNA polymerase III subunit delta' [K02341; EC 2.7.7.7]
* priA (KVH43_10920): primosomal protein N' [K04066; EC 5.6.2.4]
